# DNA damage response > homologous recombination repair (HR) > BRCA1-BARD1 DNA-damage response heterodimer

Organism: Brassica rapa
Source: MapMan bin assignment (PLAZA 5.0)

DNA damage response > homologous recombination repair (HR) > BRCA1-BARD1 DNA-damage response heterodimer > component BRCA1/BARD1 (5):
BraA09t42142Z, BraA08t33507Z, BraA01t02589Z, BraA03t13065Z, BraA01t01189Z

Identifier: 14.3.1
Parent bin: DNA damage response > homologous recombination repair (HR)
Child terms with annotated genes: DNA damage response > homologous recombination repair (HR) > BRCA1-BARD1 DNA-damage response heterodimer > component BRCA1/BARD1 (5)
